FMN biosynthesis in Saccharopolyspora erythraea NRRL 2338

Class: Cofactor biosynthesis. Proteins placed by automatic annotation (unreviewed entries).

Sub-pathway: FMN from riboflavin (ATP route)
Step 1 of 1: riboflavin kinase (EC 2.7.1.26); FAD synthase (EC 2.7.7.2). Genes: ribF (SACE_5918, A4FM26)
  riboflavin + ATP = FMN + ADP + H(+) [RHEA:14357]
  FMN + ATP + H(+) = FAD + diphosphate [RHEA:17237]
